EMBL GEMs Streptomyces rochei NRRL B 2410: Cysteine Metabolism
Organism: Streptomyces rochei NRRL B 2410
9 reactions and 18 genes.
The model file names no subsystems; reactions are grouped by the subsystem or pathway that their identifiers have in BiGG, VMH, KEGG or MetaCyc, so a group may be only a fragment of its pathway.

1. Alanyl aminopeptidase (cys-gly), EC 3.4.13.18
   Cys-Gly + H2O => L-Cysteine + Glycine  (cytosol)
   Genes: pepN [WP_019325420_1] or P7W03_RS10860 [WP_030977159_1]

2. Cysteine Desulfhydrase, EC 4.4.1.8
   L-Cysteine + H2O => Hydrogen sulfide + Ammonium + Pyruvate  (cytosol)
   Genes: P7W03_RS00790 [WP_019329075_1] or WP_019329269.1 or WP_031020859.1

3. Cysteine synthase, EC 2.5.1.65
   O-Acetyl-L-serine + Hydrogen sulfide => Acetate + L-Cysteine + H+  (cytosol)
   Genes: WP_030975232.1 or WP_046250644.1 or WP_086875692.1 or WP_086875925.1 or WP_086878470.1

4. Sulfate adenyltransferase, EC 2.7.7.4
   ATP + GTP + H2O + Sulfate => Adenosine 5'-phosphosulfate + GDP + Phosphate + Diphosphate  (cytosol)
   Genes: WP_019329672.1 or (P7W03_RS27870 [WP_019326036_1] and cysD [WP_019326037_1])

5. Adenylyl-sulfate kinase, EC 2.7.1.25
   Adenosine 5'-phosphosulfate + ATP => ADP + H+ + 3'-Phosphoadenylyl sulfate  (cytosol)
   Genes: WP_019326038.1 or (P7W03_RS27870 [WP_019326036_1] and cysD [WP_019326037_1])

6. Phosphoadenylyl-sulfate reductase (thioredoxin), EC 1.8.4.8
   3'-Phosphoadenylyl sulfate + Reduced thioredoxin => 2 H+ + Adenosine 3',5'-bisphosphate + Sulfite + Oxidized thioredoxin  (cytosol)
   Genes: WP_019326812.1 or trxA [WP_030975597_1] or WP_031021260.1

7. 3',5'-bisphosphate nucleotidase, EC 3.1.3.7
   H2O + Adenosine 3',5'-bisphosphate => AMP + Phosphate  (cytosol)

8. S-sulfo-L-cysteine sulfite lyase
   2 Reduced glutathione + S-Sulfo-L-cysteine => L-Cysteine + Oxidized glutathione + H+ + Sulfite  (cytosol)

9. Serine O-acetyltransferase, EC 2.3.1.30
   Acetyl-CoA + L-Serine <=> O-Acetyl-L-serine + Coenzyme A  (cytosol)
   Genes: P7W03_RS09510 [WP_009187969_1]

Genes: WP_019326038.1, P7W03_RS27870, cysD, pepN, P7W03_RS10860, P7W03_RS00790, WP_019329269.1, WP_031020859.1, WP_030975232.1, WP_046250644.1, WP_086875692.1, WP_086875925.1, WP_086878470.1, WP_019326812.1, trxA, WP_031021260.1, WP_019329672.1, P7W03_RS09510